RNA processing > messenger ribonucleoparticle (mRNP) export > TREX/THO mRNP trafficking complex > UAP56-associated mRNA export factor (MOS11)
Carica papaya, MapMan bin assignment (PLAZA 5.0)

Identifier: 16.10.1.4
Parent bin: RNA processing > messenger ribonucleoparticle (mRNP) export > TREX/THO mRNP trafficking complex

Genes assigned to this bin (1):
- Cpa.g.sc114.33
